ecModel (Yeast-Species-GEMs, ec_Naumovozyma_castellii_GEM): Biosynthesis of amino acids
Organism: Naumovozyma castellii
207 reactions and 111 genes.

- H2O + oxaloacetate + propionyl-CoA -> 2-methylcitrate + CoA + H+ in the mitochondrion. 2-methylcitrate synthase (EC 2.3.3.1), encoded by CIT3.
- 4-(phosphonooxy)-L-threonine + H2O -> 4-hydroxy-L-threonine + phosphate in the cytoplasm. 4-hydroxy-L-threonine synthase (EC 4.2.3.1), encoded by NCAS0H02370 or NCAS0H02370.
- hydrogen sulfide + O-acetyl-L-serine -> acetate + H+ + L-cysteine in the cytoplasm. cysteine synthase (EC 2.5.1.47, 2.5.1.49), encoded by MET17.
- L-cysteine + O-acetyl-L-homoserine -> acetate + H+ + L-cystathionine in the cytoplasm. cystathionine gamma-synthase (EC 2.5.1.48), encoded by STR2.
- H2O + L-cystathionine -> 2-oxobutanoate + ammonium + L-cysteine in the cytoplasm. cystathionine g-lyase (EC 4.4.1.1), encoded by CYS3.
- L-cysteine + O-succinyl-L-homoserine -> H+ + L-cystathionine + succinate in the cytoplasm. O-succinylhomoserine lyase (L-cysteine) (EC 4.4.1.1), encoded by YLL058W or YML082W or CYS3.
- H+ + L-cystathionine + succinate -> L-cysteine + O-succinyl-L-homoserine in the cytoplasm. O-succinylhomoserine lyase (L-cysteine) (reversible) (EC 4.4.1.1), encoded by YLL058W or YML082W or CYS3.
- 2-oxoglutarate + acetyl-CoA + H2O -> CoA + H+ + homocitrate in the nucleus. homocitrate synthase (EC 2.3.3.14), encoded by NCAS0E03640 or LYS20.
- isocitrate + NADP(+) -> 2-oxoglutarate + CO2 + NADPH in the peroxisome. isocitrate dehydrogenase (NADP+), peroxisomal (EC 1.1.1.42), encoded by IDP3.
- 2-oxoglutarate [peroxisome] + L-aspartate [peroxisome] + 8.6266e-07 prot_G0V683 [cytoplasm] -> L-glutamate [peroxisome] + oxaloacetate [peroxisome]. aspartate transaminase (No1), encoded by AAT2.
- 3-(4-hydroxyphenyl)pyruvate [peroxisome] + L-glutamate [peroxisome] + 1.9841e-05 prot_G0V683 [cytoplasm] -> 2-oxoglutarate [peroxisome] + L-tyrosine [peroxisome]. tyrosine transaminase (No1), encoded by AAT2.
- 2-oxoglutarate [peroxisome] + erythro-4-hydroxy-L-glutamic acid [peroxisome] + 8.6266e-07 prot_G0V683 [cytoplasm] -> 4-hydroxy-2-oxoglutarate [peroxisome] + L-glutamate [peroxisome]. L-erythro-4-hydroxyglutamate:2-oxoglutarate aminotransferase (No1), encoded by AAT2.
- L-glutamate [peroxisome] + oxaloacetate [peroxisome] + 4.8393e-07 prot_G0V683 [cytoplasm] -> 2-oxoglutarate [peroxisome] + L-aspartate [peroxisome]. aspartate transaminase (reversible) (No1), encoded by AAT2.
- acetyl-CoA + H2O + oxaloacetate -> citrate + CoA + H+ in the peroxisome. citrate synthase, peroxisomal (EC 2.3.3.16), encoded by CIT2.
- L-allothreonine -> acetaldehyde + L-glycine in the cytoplasm. L-allo-threonine aldolase (EC 4.1.2.48), encoded by GLY1.
- 5,10-methylenetetrahydrofolate + H2O + L-glycine -> L-serine + THF in the cytoplasm. glycine hydroxymethyltransferase (reversible) (EC 2.1.2.1), encoded by SHM2.
- L-serine + THF -> 5,10-methylenetetrahydrofolate + H2O + L-glycine in the cytoplasm. glycine hydroxymethyltransferase (EC 2.1.2.1), encoded by SHM2.
- L-serine -> ammonium + pyruvate in the cytoplasm. L-serine deaminase (EC 4.3.1.17, 4.3.1.19), encoded by NCAS0A15330.
- ATP + bicarbonate + pyruvate + 4.6296e-06 prot_G0VIY0 -> ADP + H+ + oxaloacetate + phosphate in the cytoplasm. pyruvate carboxylase (No1), encoded by PYC2.
- L-glutamate + oxaloacetate -> pmet_r_0216_REV in the cytoplasm. aspartate transaminase (reversible) (arm), encoded by AAT2 or AAT1.
- 4.8393e-07 prot_G0V683 + pmet_r_0216_REV -> 2-oxoglutarate + L-aspartate in the cytoplasm. aspartate transaminase (reversible) (No1), encoded by AAT2.
- 2-oxoglutarate + H+ + L-glutamine + NADH -> 2 L-glutamate + NAD in the cytoplasm. glutamate synthase (NADH2) (EC 1.4.1.14), encoded by GLT1.
- ATP + L-glutamate -> ADP + L-gamma-glutamyl phosphate in the cytoplasm. glutamate 5-kinase (EC 2.7.2.11), encoded by PRO1.
- H+ + L-gamma-glutamyl phosphate + NADPH -> L-glutamic 5-semialdehyde + NADP(+) + phosphate in the cytoplasm. glutamate-5-semialdehyde dehydrogenase (EC 1.2.1.41), encoded by PRO2.
- isocitrate + NADP(+) -> 2-oxoglutarate + CO2 + NADPH in the cytoplasm. isocitrate dehydrogenase (NADP) (EC 1.1.1.42), encoded by IDP2.
- 2-oxoglutarate + L-isoleucine -> (S)-3-methyl-2-oxopentanoate + L-glutamate in the cytoplasm. isoleucine transaminase (EC 2.6.1.42), encoded by BAT2.
- (S)-3-methyl-2-oxopentanoate + L-glutamate -> 2-oxoglutarate + L-isoleucine in the cytoplasm. isoleucine transaminase (reversible) (EC 2.6.1.42), encoded by BAT2.
- 2-oxoglutarate + L-leucine -> 4-methyl-2-oxopentanoate + L-glutamate in the cytoplasm. leucine transaminase (EC 2.6.1.42), encoded by BAT2.
- 4-methyl-2-oxopentanoate + L-glutamate -> 2-oxoglutarate + L-leucine in the cytoplasm. leucine transaminase (reversible) (EC 2.6.1.42), encoded by BAT2.
- 2-oxoglutarate + L-phenylalanine -> keto-phenylpyruvate + L-glutamate in the cytoplasm. phenylalanine transaminase (EC 2.6.1.39, 2.6.1.57), encoded by ARO8.
- keto-phenylpyruvate + L-glutamate -> 2-oxoglutarate + L-phenylalanine in the cytoplasm. phenylalanine transaminase (reversible) (EC 2.6.1.39, 2.6.1.57), encoded by ARO8.
- 2-oxoglutarate + L-tryptophan -> indole-3-pyruvate + L-glutamate in the cytoplasm. tryptophan transaminase (EC 2.6.1.39, 2.6.1.57), encoded by ARO8.
- 3-(imidazol-4-yl)-2-oxopropyl dihydrogen phosphate + L-glutamate -> 2-oxoglutarate + L-histidinol phosphate in the cytoplasm. histidinol-phosphate transaminase (EC 2.6.1.9), encoded by HIS5.
- 2-oxoglutarate + L-valine -> 3-methyl-2-oxobutanoate + L-glutamate in the cytoplasm. valine transaminase (EC 2.6.1.42), encoded by BAT2.
- 3-methyl-2-oxobutanoate + acetyl-CoA + H2O -> 2-isopropylmalate + CoA + H+ in the cytoplasm. 2-isopropylmalate synthase (EC 2.3.3.13), encoded by LEU4 or LEU9.
- 2-isopropylmalate + 2.9965e-05 prot_G0V616 -> 2-isopropylmaleic acid + H2O in the cytoplasm. 2-isopropylmalate hydratase (reversible) (No1), encoded by NCAS0A03480.
- 2-isopropylmaleic acid + H2O + 2.9965e-05 prot_G0V616 -> 2-isopropylmalate in the cytoplasm. 2-isopropylmalate hydratase (No1), encoded by NCAS0A03480.
- 2-isopropylmaleic acid + H2O + 2.9965e-05 prot_G0V616 -> (2R,3S)-3-isopropylmalate in the cytoplasm. 3-isopropylmalate dehydratase (reversible) (No1), encoded by NCAS0A03480.
- (2R,3S)-3-isopropylmalate + 2.9965e-05 prot_G0V616 -> 2-isopropylmaleic acid + H2O in the cytoplasm. 3-isopropylmalate dehydratase (No1), encoded by NCAS0A03480.
- (2R,3S)-3-isopropylmalate + NAD + 3.0694e-05 prot_G0VDB5 -> (2S)-2-isopropyl-3-oxosuccinate + H+ + NADH in the cytoplasm. 3-isopropylmalate dehydrogenase (No1), encoded by LEU2.
- (2S)-2-isopropyl-3-oxosuccinate + H+ -> 4-methyl-2-oxopentanoate + CO2 in the cytoplasm. 2-oxo-4-methyl-3-carboxypentanoate decarboxylation (EC 2.6.1.42), encoded by BAT2.
- 3-methyl-2-oxobutanoate + L-glutamate -> 2-oxoglutarate + L-valine in the cytoplasm. valine transaminase (reversible) (EC 2.6.1.42), encoded by BAT2.
- 2-oxoglutarate + CO2 + NADPH -> isocitrate + NADP(+) in the cytoplasm. isocitrate dehydrogenase (NADP) (reversible) (EC 1.1.1.42), encoded by IDP2.
- isocitrate -> cis-aconitate + H2O in the cytoplasm. cis-aconitate(3-) to isocitrate (reversible) (EC 4.2.1.3), encoded by ACO1.
- cis-aconitate + H2O -> isocitrate in the cytoplasm. cis-aconitate(3-) to isocitrate (EC 4.2.1.3), encoded by ACO1.
- cis-aconitate + H2O -> citrate in the cytoplasm. citrate to cis-aconitate(3-), cytoplasmic (reversible) (EC 4.2.1.3), encoded by ACO1.
- citrate -> cis-aconitate + H2O in the cytoplasm. citrate to cis-aconitate(3-), cytoplasmic (EC 4.2.1.3), encoded by ACO1.
- 2-oxoglutarate + L-tyrosine -> 3-(4-hydroxyphenyl)pyruvate + L-glutamate in the cytoplasm. tyrosine transaminase (reversible) (EC 2.6.1.39, 2.6.1.57), encoded by ARO8.
- 3-(4-hydroxyphenyl)pyruvate + L-glutamate -> 2-oxoglutarate + L-tyrosine in the cytoplasm. tyrosine transaminase (EC 2.6.1.39, 2.6.1.57), encoded by ARO8.
- 2-oxoglutarate + L-aspartate -> pmet_r_0216 in the cytoplasm. aspartate transaminase (arm), encoded by AAT2 or AAT1.
- pmet_r_0216 + 8.6266e-07 prot_G0V683 -> L-glutamate + oxaloacetate in the cytoplasm. aspartate transaminase (No1), encoded by AAT2.
- H+ + L-allysine + L-glutamate + NADPH -> H2O + L-saccharopine + NADP(+) in the cytoplasm. saccharopine dehydrogenase (NADP, L-glutamate forming) (EC 1.5.1.10), encoded by LYS9.
- H2O + L-saccharopine + NAD + 1.4775e-05 prot_G0V7H5 -> 2-oxoglutarate + H+ + L-lysine + NADH in the cytoplasm. saccharopine dehydrogenase (NAD, L-lysine forming) (No1), encoded by LYS1.
- 2-oxoglutarate + erythro-4-hydroxy-L-glutamic acid + 8.6266e-07 prot_G0V683 -> 4-hydroxy-2-oxoglutarate + L-glutamate in the cytoplasm. L-erythro-4-hydroxyglutamate:2-oxoglutarate aminotransferase (No1), encoded by AAT2.
- 2-oxoadipic acid + L-glutamate -> pmet_r_0018 in the cytoplasm. 2-aminoadipate transaminase (arm), encoded by YER152C or ARO8 or BNA3.
- pmet_r_0018 + 8.25e-06 prot_G0V651 -> 2-oxoglutarate + L-2-aminoadipate in the cytoplasm. 2-aminoadipate transaminase (No1), encoded by YER152C.
- 2-oxoglutarate + L-2-aminoadipate -> pmet_r_0018_REV in the cytoplasm. 2-aminoadipate transaminase (reversible) (arm), encoded by YER152C or ARO8 or BNA3.
- 8.25e-06 prot_G0V651 + pmet_r_0018_REV -> 2-oxoadipic acid + L-glutamate in the cytoplasm. 2-aminoadipate transaminase (reversible) (No1), encoded by YER152C.
- ammonium + ATP + L-glutamate + 3.9124e-05 prot_G0V981 -> ADP + H+ + L-glutamine + phosphate in the cytoplasm. glutamine synthetase (No1), encoded by GLN1.
- chorismate + L-glutamine -> anthranilate + H+ + L-glutamate + pyruvate in the cytoplasm. anthranilate synthase (EC 4.1.3.27), encoded by TRP2 and TRP3.
- 3-phospho-hydroxypyruvate + L-glutamate + 1.225e-05 prot_G0VGA6 -> 2-oxoglutarate + 3-phospho-serine in the cytoplasm. phosphoserine transaminase (No1), encoded by SER1.
- 3-phospho-serine + H2O -> L-serine + phosphate in the cytoplasm. phosphoserine phosphatase (L-serine) (EC 3.1.3.3), encoded by SER2.
- L-homocysteine + L-serine + 1.292e-05 prot_G0VDJ0 -> H2O + L-cystathionine in the cytoplasm. cystathionine beta-synthase (No1), encoded by CYS4.
- 1-C-(indol-3-yl)glycerol 3-phosphate + L-serine + 0.012456 prot_G0VDI0 -> glyceraldehyde 3-phosphate + H2O + L-tryptophan in the cytoplasm. tryptophan synthase (indoleglycerol phosphate) (No1), encoded by TRP5.
- glyceraldehyde 3-phosphate + NAD + phosphate -> 1,3-bisphospho-D-glycerate + H+ + NADH in the cytoplasm. glyceraldehyde-3-phosphate dehydrogenase (EC 1.2.1.12), encoded by TDH3 or TDH1 or NCAS0F04110.
- 1,3-bisphospho-D-glycerate + H+ + NADH -> glyceraldehyde 3-phosphate + NAD + phosphate in the cytoplasm. glyceraldehyde-3-phosphate dehydrogenase (reversible) (EC 1.2.1.12), encoded by TDH3 or TDH1 or NCAS0F04110.
- glyceraldehyde 3-phosphate + sedoheptulose 7-phosphate + 1.213e-05 prot_G0VKQ5 -> D-erythrose 4-phosphate + D-fructose 6-phosphate in the cytoplasm. transaldolase (No1), encoded by TAL1.
- D-erythrose 4-phosphate + H2O + phosphoenolpyruvate -> pmet_r_0042 in the cytoplasm. 3-deoxy-D-arabino-heptulosonate 7-phosphate synthetase (arm), encoded by ARO4 or ARO3.
- 2.3742e-05 prot_G0VIU8 + pmet_r_0042 -> 7-phospho-2-dehydro-3-deoxy-D-arabino-heptonic acid + phosphate in the cytoplasm. 3-deoxy-D-arabino-heptulosonate 7-phosphate synthetase (No1), encoded by ARO4.
- 7-phospho-2-dehydro-3-deoxy-D-arabino-heptonic acid + 8.2672e-06 prot_G0VBX7 -> 3-dehydroquinate + phosphate in the cytoplasm. 3-dehydroquinate synthase (No1), encoded by ARO1.
- 3-dehydroquinate + 8.2672e-06 prot_G0VBX7 -> 3-dehydroshikimate + H2O in the cytoplasm. 3-dehydroquinate dehydratase (No1), encoded by ARO1.
- 3-dehydroshikimate + H+ + NADPH + 8.2672e-06 prot_G0VBX7 -> NADP(+) + shikimate in the cytoplasm. shikimate dehydrogenase (No1), encoded by ARO1.
- ATP + shikimate + 8.2672e-06 prot_G0VBX7 -> 3-phosphoshikimic acid + ADP + H+ in the cytoplasm. shikimate kinase (No1), encoded by ARO1.
- 3-phosphoshikimic acid + phosphoenolpyruvate + 8.2672e-06 prot_G0VBX7 -> 5-O-(1-carboxyvinyl)-3-phosphoshikimic acid + phosphate in the cytoplasm. 3-phosphoshikimate 1-carboxyvinyltransferase (No1), encoded by ARO1.
- 5-O-(1-carboxyvinyl)-3-phosphoshikimic acid + 0.00031928 prot_G0VEW0 -> chorismate + phosphate in the cytoplasm. chorismate synthase (No1), encoded by ARO2.
- chorismate + 7.6947e-07 prot_G0V867 -> prephenate in the cytoplasm. chorismate mutase (No1), encoded by ARO7.
- H+ + prephenate -> CO2 + H2O + keto-phenylpyruvate in the cytoplasm. prephenate dehydratase (EC 4.2.1.51), encoded by PHA2.
- 2.3742e-05 prot_G0V816 + pmet_r_0042 -> 7-phospho-2-dehydro-3-deoxy-D-arabino-heptonic acid + phosphate in the cytoplasm. 3-deoxy-D-arabino-heptulosonate 7-phosphate synthetase (No2), encoded by ARO3.
- D-erythrose 4-phosphate + D-xylulose 5-phosphate + 2.851e-06 prot_G0VJU0 -> D-fructose 6-phosphate + glyceraldehyde 3-phosphate in the cytoplasm. transketolase 2 (No1), encoded by TKL2.
- ATP + D-fructose 6-phosphate + 7.7809e-07 prot_G0VGB3 -> ADP + D-fructose 1,6-bisphosphate + H+ in the cytoplasm. phosphofructokinase (No1), encoded by PFK1.
- D-fructose 1,6-bisphosphate + 4.3066e-06 prot_G0VJC3 -> dihydroxyacetone phosphate + glyceraldehyde 3-phosphate in the cytoplasm. fructose-bisphosphate aldolase (No1), encoded by FBA1.
- dihydroxyacetone phosphate + 5.5556e-07 prot_G0V834 -> glyceraldehyde 3-phosphate in the cytoplasm. triose-phosphate isomerase (No1), encoded by TPI1.
- dihydroxyacetone phosphate + glyceraldehyde 3-phosphate + 0.13889 prot_G0VJC3 -> D-fructose 1,6-bisphosphate in the cytoplasm. fructose-bisphosphate aldolase (reversible) (No1), encoded by FBA1.
- glyceraldehyde 3-phosphate + sedoheptulose 7-phosphate + 2.851e-06 prot_G0VJU0 -> D-xylulose 5-phosphate + ribose-5-phosphate in the cytoplasm. transketolase 1 (reversible) (No1), encoded by TKL2.
- D-xylulose 5-phosphate + ribose-5-phosphate + 2.851e-06 prot_G0VJU0 -> glyceraldehyde 3-phosphate + sedoheptulose 7-phosphate in the cytoplasm. transketolase 1 (No1), encoded by TKL2.
- D-fructose 6-phosphate + glyceraldehyde 3-phosphate + 2.851e-06 prot_G0VJU0 -> D-erythrose 4-phosphate + D-xylulose 5-phosphate in the cytoplasm. transketolase 2 (reversible) (No1), encoded by TKL2.
- D-erythrose 4-phosphate + dihydroxyacetone phosphate + 0.13889 prot_G0VJC3 -> sedoheptulose 1,7-bisphosphate in the cytoplasm. sedoheptulose 1,7-bisphosphate D-glyceraldehyde-3-phosphate-lyase (reversible) (No1), encoded by FBA1.
- sedoheptulose 1,7-bisphosphate -> phosphate + sedoheptulose 7-phosphate in the cytoplasm. sedoheptulose bisphosphatase (EC 3.1.3.37), encoded by SHB17.
- ATP + sedoheptulose 7-phosphate + 7.7809e-07 prot_G0VGB3 -> ADP + H+ + sedoheptulose 1,7-bisphosphate in the cytoplasm. phosphofructokinase (s7p) (No1), encoded by PFK1.
- sedoheptulose 1,7-bisphosphate + 0.092593 prot_G0VJC3 -> D-erythrose 4-phosphate + dihydroxyacetone phosphate in the cytoplasm. sedoheptulose 1,7-bisphosphate D-glyceraldehyde-3-phosphate-lyase (No1), encoded by FBA1.
- D-erythrose 4-phosphate + D-fructose 6-phosphate + 1.213e-05 prot_G0VKQ5 -> glyceraldehyde 3-phosphate + sedoheptulose 7-phosphate in the cytoplasm. transaldolase (reversible) (No1), encoded by TAL1.
- glyceraldehyde 3-phosphate + 1.6633e-08 prot_G0V834 -> dihydroxyacetone phosphate in the cytoplasm. triose-phosphate isomerase (reversible) (No1), encoded by TPI1.
- D-glyceraldehyde + dihydroxyacetone phosphate + 0.13889 prot_G0VJC3 -> D-fructose 1-phosphate in the cytoplasm. D-fructose 1-phosphate D-glyceraldehyde-3-phosphate-lyase (reversible) (No1), encoded by FBA1.
- D-fructose 1-phosphate + 4.5687e-05 prot_G0VJC3 -> D-glyceraldehyde + dihydroxyacetone phosphate in the cytoplasm. D-fructose 1-phosphate D-glyceraldehyde-3-phosphate-lyase (No1), encoded by FBA1.
- D-xylulose 5-phosphate + 2.1368e-07 prot_G0V7S8 -> D-ribulose 5-phosphate in the cytoplasm. ribulose 5-phosphate 3-epimerase (reversible) (No1), encoded by RPE1.
- D-ribulose 5-phosphate -> ribose-5-phosphate in the cytoplasm. ribose-5-phosphate isomerase (EC 5.3.1.6), encoded by RKI1.
- ATP + ribose-5-phosphate -> AMP + H+ + PRPP in the cytoplasm. phosphoribosylpyrophosphate synthetase (EC 2.7.6.1), encoded by (PRS1 and PRS2) or (PRS1 and PRS3) or (PRS1 and PRS4) or (PRS2 and PRS5) or (PRS4 and PRS5).
- ATP + PRPP -> 5-phosphoribosyl-ATP + diphosphate in the cytoplasm. ATP phosphoribosyltransferase (EC 2.4.2.17), encoded by HIS1.
- 5-phosphoribosyl-ATP + H2O -> 1-(5-phosphoribosyl)-5'-AMP + diphosphate + H+ in the cytoplasm. phosphoribosyl-ATP pyrophosphatase (EC 1.1.1.23, 3.5.4.19, 3.6.1.31), encoded by HIS4.
- 1-(5-phosphoribosyl)-5'-AMP + H2O -> 1-(5-phospho-D-ribosyl)-5-[(5-phospho-D-ribosylamino)methylideneamino]imidazole-4-carboxamide in the cytoplasm. phosphoribosyl-AMP cyclohydrolase (EC 1.1.1.23, 3.5.4.19, 3.6.1.31), encoded by HIS4.
- 1-(5-phospho-D-ribosyl)-5-[(5-phospho-D-ribosylamino)methylideneamino]imidazole-4-carboxamide + 8.6806e-06 prot_G0V8L0 -> 5-[(5-phospho-1-deoxy-D-ribulos-1-ylamino)methylideneamino]-1-(5-phospho-D-ribosyl)imidazole-4-carboxamide in the cytoplasm. 1-(5-phosphoribosyl)-5-[(5-phosphoribosylamino)methylideneamino)imidazole-4-carboxamide isomerase (No1), encoded by HIS6.
- 5-[(5-phospho-1-deoxy-D-ribulos-1-ylamino)methylideneamino]-1-(5-phospho-D-ribosyl)imidazole-4-carboxamide + L-glutamine -> AICAR + D-erythro-1-(imidazol-4-yl)glycerol 3-phosphate + H+ + L-glutamate in the cytoplasm. Imidazole-glycerol-3-phosphate synthase (EC 2.4.2.-, 4.1.3.-), encoded by HIS7.
- D-erythro-1-(imidazol-4-yl)glycerol 3-phosphate + 0.00010753 prot_G0VBD2 -> 3-(imidazol-4-yl)-2-oxopropyl dihydrogen phosphate + H2O in the cytoplasm. imidazoleglycerol-phosphate dehydratase (No1), encoded by HIS3.
- ribose-5-phosphate -> D-ribulose 5-phosphate in the cytoplasm. ribose-5-phosphate isomerase (reversible) (EC 5.3.1.6), encoded by RKI1.
- D-ribulose 5-phosphate + 2.1368e-07 prot_G0V7S8 -> D-xylulose 5-phosphate in the cytoplasm. ribulose 5-phosphate 3-epimerase (No1), encoded by RPE1.
- 1,3-bisphospho-D-glycerate + 5.2411e-07 prot_G0VGV0 -> 2,3-bisphospho-D-glyceric acid + H+ in the cytoplasm. diphosphoglyceromutase (No1), encoded by GPM1.
- 2,3-bisphospho-D-glyceric acid + H+ + 5.2411e-07 prot_G0VGV0 -> 1,3-bisphospho-D-glycerate in the cytoplasm. diphosphoglyceromutase (reversible) (No1), encoded by GPM1.
- 1,3-bisphospho-D-glycerate + ADP + 2.8842e-07 prot_G0VIH0 -> 3-phosphonato-D-glycerate(3-) + ATP in the cytoplasm. phosphoglycerate kinase (No1), encoded by NCAS0G03180.
- 3-phosphonato-D-glycerate(3-) + NAD + 2.3304e-08 prot_G0VFZ9 -> 3-phospho-hydroxypyruvate + H+ + NADH in the cytoplasm. phosphoglycerate dehydrogenase (No1), encoded by SER33.
- 3-phosphonato-D-glycerate(3-) -> pmet_r_0893 in the cytoplasm. phosphoglycerate mutase (arm), encoded by YOR283W or GPM1.
- pmet_r_0893 + 5.2411e-07 prot_G0VB23 -> 2-phospho-D-glyceric acid in the cytoplasm. phosphoglycerate mutase (No1), encoded by YOR283W.
- 2-phospho-D-glyceric acid -> H2O + phosphoenolpyruvate in the cytoplasm. enolase (EC 4.2.1.11), encoded by NCAS0C05630 or ENO1 or ENO2 or ERR3 or ERR1.
- H2O + phosphoenolpyruvate -> 2-phospho-D-glyceric acid in the cytoplasm. enolase (reversible) (EC 4.2.1.11), encoded by NCAS0C05630 or ENO1 or ENO2 or ERR3 or ERR1.
- 2-phospho-D-glyceric acid -> pmet_r_0893_REV in the cytoplasm. phosphoglycerate mutase (reversible) (arm), encoded by YOR283W or GPM1.
- 5.2411e-07 prot_G0VB23 + pmet_r_0893_REV -> 3-phosphonato-D-glycerate(3-) in the cytoplasm. phosphoglycerate mutase (reversible) (No1), encoded by YOR283W.
- 3-phosphonato-D-glycerate(3-) + ATP + 7.8468e-07 prot_G0VIH0 -> 1,3-bisphospho-D-glycerate + ADP in the cytoplasm. phosphoglycerate kinase (reversible) (No1), encoded by NCAS0G03180.
- 5.2411e-07 prot_G0VGV0 + pmet_r_0893_REV -> 3-phosphonato-D-glycerate(3-) in the cytoplasm. phosphoglycerate mutase (reversible) (No2), encoded by GPM1.
- ADP + H+ + phosphoenolpyruvate + 1.1973e-06 prot_Q875Z9 -> ATP + pyruvate in the cytoplasm. pyruvate kinase (No1), encoded by PYK2.
- 5.2411e-07 prot_G0VGV0 + pmet_r_0893 -> 2-phospho-D-glyceric acid in the cytoplasm. phosphoglycerate mutase (No2), encoded by GPM1.
- 8.25e-06 prot_G0VF72 + pmet_r_0018_REV -> 2-oxoadipic acid + L-glutamate in the cytoplasm. 2-aminoadipate transaminase (reversible) (No2), encoded by ARO8.
- 8.25e-06 prot_G0V7N2 + pmet_r_0018_REV -> 2-oxoadipic acid + L-glutamate in the cytoplasm. 2-aminoadipate transaminase (reversible) (No3), encoded by BNA3.
- ATP + H+ + L-2-aminoadipate + NADPH -> AMP + diphosphate + L-allysine + NADP(+) in the cytoplasm. L-aminoadipate-semialdehyde dehydrogenase (NADPH) (EC 1.2.1.31, 1.2.1.95, 2.7.8.7), encoded by LYS2 and LYS5.
- pmet_r_0018 + 8.25e-06 prot_G0VF72 -> 2-oxoglutarate + L-2-aminoadipate in the cytoplasm. 2-aminoadipate transaminase (No2), encoded by ARO8.
- pmet_r_0018 + 8.25e-06 prot_G0V7N2 -> 2-oxoglutarate + L-2-aminoadipate in the cytoplasm. 2-aminoadipate transaminase (No3), encoded by BNA3.
- pmet_r_0216 + 8.6266e-07 prot_G0V6N5 -> L-glutamate + oxaloacetate in the cytoplasm. aspartate transaminase (No2), encoded by AAT1.
- H2O + L-histidinol phosphate -> L-histidinol + phosphate in the cytoplasm. histidinol-phosphatase (EC 3.1.3.15), encoded by HIS2.
- H2O + L-histidinol + 2 NAD -> 3 H+ + L-histidine + 2 NADH in the cytoplasm. histidinol dehydrogenase (EC 1.1.1.23, 3.5.4.19, 3.6.1.31), encoded by HIS4.
- ATP + L-aspartate + L-citrulline + 0.0003575 prot_G0VCZ3 -> (N(omega)-L-arginino)succinic acid + AMP + diphosphate + H+ in the cytoplasm. argininosuccinate synthase (No1), encoded by NCAS0C03640.
- (N(omega)-L-arginino)succinic acid -> fumarate + L-arginine in the cytoplasm. argininosuccinate lyase (EC 4.3.2.1), encoded by ARG4.
- fumarate + L-arginine -> (N(omega)-L-arginino)succinic acid in the cytoplasm. argininosuccinate lyase (reversible) (EC 4.3.2.1), encoded by ARG4.
- (N(omega)-L-arginino)succinic acid + AMP + diphosphate + H+ + 0.0003575 prot_G0VCZ3 -> ATP + L-aspartate + L-citrulline in the cytoplasm. argininosuccinate synthase (reversible) (No1), encoded by NCAS0C03640.
- ATP + L-aspartate + 1.2237e-06 prot_G0VFW2 -> 4-phospho-L-aspartate + ADP in the cytoplasm. aspartate kinase (No1), encoded by HOM3.
- 4-phospho-L-aspartate + H+ + NADPH -> L-aspartate 4-semialdehyde + NADP(+) + phosphate in the cytoplasm. aspartate-semialdehyde dehydrogenase (EC 1.2.1.11), encoded by HOM2.
- H+ + L-aspartate 4-semialdehyde + NADH + 1.2302e-05 prot_G0V6U9 -> L-homoserine + NAD in the cytoplasm. homoserine dehydrogenase (NADH) (No1), encoded by HOM6.
- ATP + L-homoserine -> ADP + H+ + O-phospho-L-homoserine in the cytoplasm. homoserine kinase (EC 2.7.1.39), encoded by THR1.
- H2O + O-phospho-L-homoserine -> L-threonine + phosphate in the cytoplasm. threonine synthase (EC 4.2.3.1), encoded by NCAS0H02370 or NCAS0H02370.
- L-threonine -> 2-oxobutanoate + ammonium in the cytoplasm. L-threonine deaminase (EC 4.3.1.17, 4.3.1.19), encoded by NCAS0A15330.
- L-threonine -> acetaldehyde + L-glycine in the cytoplasm. threonine aldolase (EC 4.1.2.48), encoded by GLY1.
- H+ + L-aspartate 4-semialdehyde + NADPH + 1.2302e-05 prot_G0V6U9 -> L-homoserine + NADP(+) in the cytoplasm. homoserine dehydrogenase (NADP) (No1), encoded by HOM6.
- H2O + L-arginine + 5.1728e-07 prot_G0VCG1 -> ornithine + urea in the cytoplasm. arginase (No1), encoded by CAR1.
- carbamoyl phosphate + ornithine -> H+ + L-citrulline + phosphate in the cytoplasm. ornithine carbamoyltransferase (EC 2.1.3.3), encoded by ARG3.
- 4.8393e-07 prot_G0V6N5 + pmet_r_0216_REV -> 2-oxoglutarate + L-aspartate in the cytoplasm. aspartate transaminase (reversible) (No2), encoded by AAT1.
- methanethiol + O-acetyl-L-homoserine -> acetate + H+ + L-methionine in the cytoplasm. O-acetylhomoserine (thiol)-lyase (EC 2.5.1.47, 2.5.1.49), encoded by MET17.
- ATP + H2O + L-methionine + 3.1458 prot_G0VAS2 -> diphosphate + phosphate + S-adenosyl-L-methionine in the cytoplasm. methionine adenosyltransferase (No1), encoded by NCAS0B08650.
- hydrogen sulfide + O-acetyl-L-homoserine -> acetate + H+ + L-homocysteine in the cytoplasm. O-acetylhomoserine (thiol)-lyase (EC 2.5.1.47, 2.5.1.49), encoded by MET17.
- 5-methyltetrahydropteroyltri-L-glutamic acid + L-homocysteine -> L-methionine + tetrahydropteroyltri-L-glutamic acid in the cytoplasm. 5-methyltetrahydropteroyltriglutamate-homocysteine S-methyltransferase (EC 2.1.1.14), encoded by MET6.
- 5-methyltetrahydrofolate + L-homocysteine -> H+ + L-methionine + THF in the cytoplasm. methionine synthase (EC 2.1.1.14), encoded by MET6.
- N-(5-phospho-beta-D-ribosyl)anthranilate -> 1-(2-carboxyphenylamino)-1-deoxy-D-ribulose 5-phosphate in the cytoplasm. phosphoribosylanthranilate isomerase (EC 5.3.1.24), encoded by TRP1.
- 1-(2-carboxyphenylamino)-1-deoxy-D-ribulose 5-phosphate + H+ -> 1-C-(indol-3-yl)glycerol 3-phosphate + CO2 + H2O in the cytoplasm. indole-3-glycerol-phosphate synthase (EC 4.1.1.48, 4.1.3.27), encoded by TRP3.
- D-erythrose 4-phosphate + H2O + phosphoenolpyruvate -> pmet_r_0020 in the mitochondrion. 2-deoxy-D-arabino-heptulosonate 7-phosphate synthetase (arm), encoded by ARO3 or ARO4.
- pmet_r_0020 [mitochondrion] + 2.3742e-05 prot_G0V816 [cytoplasm] -> 7-phospho-2-dehydro-3-deoxy-D-arabino-heptonic acid [mitochondrion] + phosphate [mitochondrion]. 2-deoxy-D-arabino-heptulosonate 7-phosphate synthetase (No1), encoded by ARO3.
- pmet_r_0020 [mitochondrion] + 2.3742e-05 prot_G0VIU8 [cytoplasm] -> 7-phospho-2-dehydro-3-deoxy-D-arabino-heptonic acid [mitochondrion] + phosphate [mitochondrion]. 2-deoxy-D-arabino-heptulosonate 7-phosphate synthetase (No2), encoded by ARO4.
- (2S)-2-isopropyl-3-oxosuccinate [mitochondrion] + H+ [mitochondrion] + 2.2474e-07 prot_G0VL14 [cytoplasm] -> 4-methyl-2-oxopentanoate [mitochondrion] + CO2 [mitochondrion]. 2-oxo-4-methyl-3-carboxypentanoate decarboxylation (No1), encoded by BAT1.
- 4-methyl-2-oxopentanoate [mitochondrion] + L-glutamate [mitochondrion] + 2.584e-07 prot_G0VL14 [cytoplasm] -> 2-oxoglutarate [mitochondrion] + L-leucine [mitochondrion]. leucine transaminase (reversible) (No1), encoded by BAT1.
- 2-oxoglutarate + L-alanine -> L-glutamate + pyruvate in the mitochondrion. L-alanine transaminase (EC 2.6.1.2), encoded by ALT1.
- 2-acetamido-5-oxopentanoate + L-glutamate -> 2-oxoglutarate + N(2)-acetyl-L-ornithine in the mitochondrion. acteylornithine transaminase (EC 2.6.1.11), encoded by ARG8.
- 2-oxoglutarate + acetyl-CoA + H2O -> CoA + H+ + homocitrate in the mitochondrion. homocitrate synthase (EC 2.3.3.14), encoded by NCAS0E03640 or LYS20.
- homocitrate [mitochondrion] + 0.00011111 prot_G0VBM4 [cytoplasm] -> but-1-ene-1,2,4-tricarboxylic acid [mitochondrion] + H2O [mitochondrion]. 2-methylcitrate dehydratase (No1), encoded by LYS4.
- but-1-ene-1,2,4-tricarboxylic acid + H2O -> pmet_r_0542 in the mitochondrion. homoacontinate hydratase (arm), encoded by ACO2 or LYS4.
- pmet_r_0542 [mitochondrion] + 0.00037037 prot_G0VG80 [cytoplasm] -> homoisocitrate [mitochondrion]. homoacontinate hydratase (No1), encoded by ACO2.
- homoisocitrate + NAD -> 2-oxoadipic acid + CO2 + H+ + NADH in the mitochondrion. homoisocitrate dehydrogenase (EC 1.1.1.87), encoded by LYS12.
- homoisocitrate -> pmet_r_0542_REV in the mitochondrion. homoacontinate hydratase (reversible) (arm), encoded by ACO2 or LYS4.
- 1.382e-10 prot_G0VG80 [cytoplasm] + pmet_r_0542_REV [mitochondrion] -> but-1-ene-1,2,4-tricarboxylic acid [mitochondrion] + H2O [mitochondrion]. homoacontinate hydratase (reversible) (No1), encoded by ACO2.
- but-1-ene-1,2,4-tricarboxylic acid [mitochondrion] + H2O [mitochondrion] + 0.00011111 prot_G0VBM4 [cytoplasm] -> homocitrate [mitochondrion]. 2-methylcitrate dehydratase (reversible) (No1), encoded by LYS4.
- 0.00011111 prot_G0VBM4 [cytoplasm] + pmet_r_0542_REV [mitochondrion] -> but-1-ene-1,2,4-tricarboxylic acid [mitochondrion] + H2O [mitochondrion]. homoacontinate hydratase (reversible) (No2), encoded by LYS4.
- 0.00011111 prot_G0VBM4 [cytoplasm] + pmet_r_0542 [mitochondrion] -> homoisocitrate [mitochondrion]. homoacontinate hydratase (No2), encoded by LYS4.
- 2-oxoglutarate [mitochondrion] + L-isoleucine [mitochondrion] + 2.584e-07 prot_G0VL14 [cytoplasm] -> (S)-3-methyl-2-oxopentanoate [mitochondrion] + L-glutamate [mitochondrion]. isoleucine transaminase (No1), encoded by BAT1.
- (S)-3-methyl-2-oxopentanoate [mitochondrion] + L-glutamate [mitochondrion] + 2.584e-07 prot_G0VL14 [cytoplasm] -> 2-oxoglutarate [mitochondrion] + L-isoleucine [mitochondrion]. isoleucine transaminase (reversible) (No1), encoded by BAT1.
- 2-oxoglutarate [mitochondrion] + erythro-4-hydroxy-L-glutamic acid [mitochondrion] + 8.6266e-07 prot_G0V6N5 [cytoplasm] -> 4-hydroxy-2-oxoglutarate [mitochondrion] + L-glutamate [mitochondrion]. L-erythro-4-hydroxyglutamate:2-oxoglutarate aminotransferase (No1), encoded by AAT1.
- L-glutamate + pyruvate -> 2-oxoglutarate + L-alanine in the mitochondrion. L-alanine transaminase (reversible) (EC 2.6.1.2), encoded by ALT1.
- 2-oxoglutarate [mitochondrion] + L-leucine [mitochondrion] + 3.0933e-07 prot_G0VL14 [cytoplasm] -> 4-methyl-2-oxopentanoate [mitochondrion] + L-glutamate [mitochondrion]. leucine transaminase (No1), encoded by BAT1.
- L-glutamate [mitochondrion] + oxaloacetate [mitochondrion] + 4.8393e-07 prot_G0V6N5 [cytoplasm] -> 2-oxoglutarate [mitochondrion] + L-aspartate [mitochondrion]. aspartate transaminase (No1), encoded by AAT1.
- 2-oxoglutarate [mitochondrion] + L-valine [mitochondrion] + 2.2474e-07 prot_G0VL14 [cytoplasm] -> 3-methyl-2-oxobutanoate [mitochondrion] + L-glutamate [mitochondrion]. valine transaminase, mitochondiral (No1), encoded by BAT1.
- 3-methyl-2-oxobutanoate + acetyl-CoA + H2O -> 2-isopropylmalate + CoA + H+ in the mitochondrion. 2-isopropylmalate synthase (EC 2.3.3.13), encoded by LEU4.
- 3-methyl-2-oxobutanoate [mitochondrion] + L-glutamate [mitochondrion] + 2.584e-07 prot_G0VL14 [cytoplasm] -> 2-oxoglutarate [mitochondrion] + L-valine [mitochondrion]. valine transaminase, mitochondiral (reversible) (No1), encoded by BAT1.
- acetyl-CoA + L-glutamate -> pmet_r_0761 in the mitochondrion. N-acteylglutamate synthase (arm), encoded by ARG2 or ARG7.
- pmet_r_0761 [mitochondrion] + 1.1273e-06 prot_G0V7P0 [cytoplasm] -> CoA [mitochondrion] + H+ [mitochondrion] + N-acetyl-L-glutamate [mitochondrion]. N-acteylglutamate synthase (No1), encoded by ARG2.
- ATP + N-acetyl-L-glutamate -> ADP + N-acetyl-L-gamma-glutamyl phosphate in the mitochondrion. acetylglutamate kinase (EC 1.2.1.38, 2.7.2.8), encoded by ARG5,6.
- H+ + N-acetyl-L-gamma-glutamyl phosphate + NADPH -> 2-acetamido-5-oxopentanoate + NADP(+) + phosphate in the mitochondrion. N-acetyl-g-glutamyl-phosphate reductase (EC 1.2.1.38, 2.7.2.8), encoded by ARG5,6.
- isocitrate [mitochondrion] + NADP(+) [mitochondrion] + 4.7646e-06 prot_G0V5S1 [cytoplasm] -> 2-oxoglutarate [mitochondrion] + CO2 [mitochondrion] + NADPH [mitochondrion]. isocitrate dehydrogenase (No1), encoded by IDP1.
- CoA + H+ + N-acetyl-L-glutamate -> pmet_r_0761_REV in the mitochondrion. N-acteylglutamate synthase (reversible) (arm), encoded by ARG2 or ARG7.
- 1.1273e-06 prot_G0V7P0 [cytoplasm] + pmet_r_0761_REV [mitochondrion] -> acetyl-CoA [mitochondrion] + L-glutamate [mitochondrion]. N-acteylglutamate synthase (reversible) (No1), encoded by ARG2.
- acetyl-CoA + H2O + oxaloacetate -> citrate + CoA + H+ in the mitochondrion. citrate synthase (EC 2.3.3.1), encoded by CIT1 or CIT3.
- citrate -> cis-aconitate + H2O in the mitochondrion. citrate to cis-aconitate(3-) (EC 4.2.1.3), encoded by ACO1.
- cis-aconitate + H2O -> isocitrate in the mitochondrion. cis-aconitate(3-) to isocitrate (EC 4.2.1.3), encoded by ACO1.
- isocitrate + NAD -> 2-oxoglutarate + CO2 + NADH in the mitochondrion. isocitrate dehydrogenase (NAD+) (EC 1.1.1.41), encoded by IDH1 and IDH2.
- isocitrate -> cis-aconitate + H2O in the mitochondrion. cis-aconitate(3-) to isocitrate (reversible) (EC 4.2.1.3), encoded by ACO1.
- cis-aconitate + H2O -> citrate in the mitochondrion. citrate to cis-aconitate(3-) (reversible) (EC 4.2.1.3), encoded by ACO1.
- L-glutamate [mitochondrion] + N(2)-acetyl-L-ornithine [mitochondrion] + 1.1273e-06 prot_G0V7C5 [cytoplasm] -> N-acetyl-L-glutamate [mitochondrion] + ornithine [mitochondrion]. ornithine transacetylase (No1), encoded by ARG7.
- 1.1273e-06 prot_G0V7C5 [cytoplasm] + pmet_r_0761_REV [mitochondrion] -> acetyl-CoA [mitochondrion] + L-glutamate [mitochondrion]. N-acteylglutamate synthase (reversible) (No2), encoded by ARG7.
- pmet_r_0761 [mitochondrion] + 1.1273e-06 prot_G0V7C5 [cytoplasm] -> CoA [mitochondrion] + H+ [mitochondrion] + N-acetyl-L-glutamate [mitochondrion]. N-acteylglutamate synthase (No2), encoded by ARG7.
- 2-oxobutanoate + H+ + pyruvate -> pmet_r_0016 in the mitochondrion. 2-aceto-2-hydroxybutanoate synthase (arm), encoded by (ILV6 and NCAS0F01500) or NCAS0F01500.
- pmet_r_0016 [mitochondrion] + 1.7253e-05 prot_G0VDA9 [cytoplasm] + 1.7253e-05 prot_G0VGL3 [cytoplasm] -> (S)-2-acetyl-2-hydroxybutanoate [mitochondrion] + CO2 [mitochondrion]. 2-aceto-2-hydroxybutanoate synthase (No1), encoded by ILV6 and NCAS0F01500.
- (S)-2-acetyl-2-hydroxybutanoate [mitochondrion] + H+ [mitochondrion] + NADPH [mitochondrion] + 0.00039683 prot_G0VKQ6 [cytoplasm] -> (2R,3R)-2,3-dihydroxy-3-methylpentanoate [mitochondrion] + NADP(+) [mitochondrion]. ketol-acid reductoisomerase (2-aceto-2-hydroxybutanoate) (No1), encoded by ILV5.
- (2R,3R)-2,3-dihydroxy-3-methylpentanoate -> (S)-3-methyl-2-oxopentanoate + H2O in the mitochondrion. dihydroxy-acid dehydratase (2,3-dihydroxy-3-methylpentanoate) (EC 4.2.1.9), encoded by ILV3.
- pmet_r_0016 [mitochondrion] + 1.7253e-05 prot_G0VGL3 [cytoplasm] -> (S)-2-acetyl-2-hydroxybutanoate [mitochondrion] + CO2 [mitochondrion]. 2-aceto-2-hydroxybutanoate synthase (No2), encoded by NCAS0F01500.
- H+ + 2 pyruvate -> pmet_r_0097 in the mitochondrion. acetolactate synthase (arm), encoded by (ILV6 and NCAS0F01500) or NCAS0F01500.
- 3.4507e-05 prot_G0VDA9 [cytoplasm] + 3.4507e-05 prot_G0VGL3 [cytoplasm] + pmet_r_0097 [mitochondrion] -> 2-acetyllactic acid [mitochondrion] + CO2 [mitochondrion]. acetolactate synthase (No1), encoded by ILV6 and NCAS0F01500.
- 2-acetyllactic acid [mitochondrion] + H+ [mitochondrion] + NADPH [mitochondrion] + 0.00039683 prot_G0VKQ6 [cytoplasm] -> (R)-2,3-dihydroxy-3-methylbutanoate [mitochondrion] + NADP(+) [mitochondrion]. acetohydroxy acid isomeroreductase (No1), encoded by ILV5.
- (R)-2,3-dihydroxy-3-methylbutanoate -> 3-methyl-2-oxobutanoate + H2O in the mitochondrion. dihydroxy-acid dehydratase (2,3-dihydroxy-3-methylbutanoate) (EC 4.2.1.9), encoded by ILV3.
- 3.4507e-05 prot_G0VGL3 [cytoplasm] + pmet_r_0097 [mitochondrion] -> 2-acetyllactic acid [mitochondrion] + CO2 [mitochondrion]. acetolactate synthase (No2), encoded by NCAS0F01500.
- 1-pyrroline-3-hydroxy-5-carboxylic acid + 2 H+ + NADPH + 4.0026e-07 prot_G0V9A6 -> L-proline + NADP(+) in the cytoplasm. L-hydroxyproline reductase (NADP) (No1), encoded by PRO3.
- L-threonine [mitochondrion] + 9.6787e-07 prot_G0V931 [cytoplasm] -> 2-oxobutanoate [mitochondrion] + ammonium [mitochondrion]. L-threonine deaminase (No1), encoded by ILV1.
- 1-pyrroline-5-carboxylate + 2 H+ + NADPH + 4.0026e-07 prot_G0V9A6 -> L-proline + NADP(+) in the cytoplasm. pyrroline-5-carboxylate reductase (No1), encoded by PRO3.
- raffinose [extracellular] + 8.6806e-06 prot_G0V8L0 [cytoplasm] -> D-fructose [extracellular] + melibiose [extracellular]. raffinose invertase (No1), encoded by HIS6.
- L-serine [mitochondrion] + THF [mitochondrion] + 1.8519e-05 prot_G0VA89 [cytoplasm] -> 5,10-methylenetetrahydrofolate [mitochondrion] + H2O [mitochondrion] + L-glycine [mitochondrion]. glycine hydroxymethyltransferase (No1), encoded by SHM1.
- 5,10-methylenetetrahydrofolate [mitochondrion] + H2O [mitochondrion] + L-glycine [mitochondrion] + 1.7581e-05 prot_G0VA89 [cytoplasm] -> L-serine [mitochondrion] + THF [mitochondrion]. glycine hydroxymethyltransferase (reversible) (No1), encoded by SHM1.